EMBL GEMs Paraglaciecola arctica BSs20135: Tyrosine metabolism
Organism: Paraglaciecola arctica BSs20135
6 reactions and 10 genes.
The model file names no subsystems; reactions are grouped by the subsystem or pathway that their identifiers have in BiGG, VMH, KEGG or MetaCyc, so a group may be only a fragment of its pathway.

1. 4 Hydroxyphenylpyruvateoxygen oxidoreductase (34HPPOR), EC 1.13.11.27
   3-(4-Hydroxyphenyl)pyruvate + O2 => CO2 + Homogentisate  (cytosol)
   Genes: WP_007616559.1

2. Homogentisateoxygen 1 2 oxidoreductase  decyclizing (HGNTOR), EC 1.13.11.5
   O2 + Homogentisate => H+ + 4 Maleylacetoacetate  (cytosol)
   Genes: WP_007619991.1

3. Maleylacetoacetate isomerase (MACACI), EC 5.2.1.2
   4 Maleylacetoacetate => 4 Fumarylacetoacetate  (cytosol)
   Genes: WP_007619994.1

4. Fumarylacetoacetase (FUMAC), EC 3.7.1.2
   H2O + 4 Fumarylacetoacetate => Acetoacetate + Fumarate + H+  (cytosol)
   Genes: WP_007619993.1

5. 2-hydroxyhepta-2,4-diene-1,7-dioate isomerase (HHDDI)
   2-Hydroxyhepta-2-4-dienedioate <=> 2-Oxohept-3-ene-1,7-dioate  (cytosol)
   Genes: WP_007618606.1 or WP_007622307.1 or WP_007624887.1 or WP_039989361.1

6. 2-oxo-hept-3-ene-1,7-dioate hydratase (OHEDH), EC 4.2.1.-
   H2O + 2-Oxohept-3-ene-1,7-dioate => 2,4-Dihydroxyhept-2-enedioate  (cytosol)
   Genes: WP_007623924.1 or WP_007624885.1

Genes: WP_007616559.1, WP_007619993.1, WP_007619991.1, WP_007618606.1, WP_007622307.1, WP_007624887.1, WP_039989361.1, WP_007619994.1, WP_007623924.1, WP_007624885.1